Path2Models BMID000000141383: Fatty acid degradation
Organism: Chlamydophila abortus (strain S26/3)
1 reaction and 1 gene.
The model assigns no subsystems; reactions are grouped by the KEGG pathway of their KEGG reaction, so a group may be only a fragment of its pathway. Arrows are two-way because the pipeline did not curate directions.

reaction | equation | compartment | EC | gene rule | PMID
MNXR59248_i: Long-chain-fatty-acid:[acyl-carrier-protein] ligase (AMP-forming) | ATP + oleate + holo-[acyl-carrier protein] ⇌ diphosphate(3-) + AMP + acyl-[acyl-carrier protein] | intracellular | 6.2.1.20 | MetaCyc_GJB0_831_MONOMER | -